Organism: Halonotius aquaticus. Proteins placed by automatic annotation (unreviewed entries).

Sub-pathway: chorismate from D-erythrose 4-phosphate and phosphoenolpyruvate
Step 3 of 7: 3-dehydroquinate dehydratase (EC 4.2.1.10). Genes: aroD (DM826_10390, A0A3A6Q871)
  3-dehydroquinate = 3-dehydroshikimate + H2O [RHEA:21096]
Step 4 of 7: shikimate dehydrogenase (NADP(+)) (EC 1.1.1.25). Genes: aroE (DM826_02680, A0A3A6QCI7)
  shikimate + NADP(+) = 3-dehydroshikimate + NADPH + H(+) [RHEA:17737]
Step 5 of 7: shikimate kinase (EC 2.7.1.71). Genes: aroK (DM826_02730, A0A3A6QCJ6)
  shikimate + ATP = 3-phosphoshikimate + ADP + H(+) [RHEA:13121]
Step 6 of 7: 3-phosphoshikimate 1-carboxyvinyltransferase (EC 2.5.1.19). Genes: aroA (DM826_00545, A0A3A6Q719)
  3-phosphoshikimate + phosphoenolpyruvate = 5-O-(1-carboxyvinyl)-3-phosphoshikimate + phosphate [RHEA:21256]
Step 7 of 7: chorismate synthase (EC 4.2.3.5). Genes: aroC (DM826_00555, A0A3A6QEV4)
  5-O-(1-carboxyvinyl)-3-phosphoshikimate = chorismate + phosphate [RHEA:21020]

Pathway: chorismate biosynthesis (metabolic intermediate biosynthesis) in Halonotius aquaticus.
